# Protein biosynthesis > ribosome biogenesis > small ribosomal subunit (SSU) > SSU proteome > component RPS21

Organism: Allium sativum
Source: MapMan bin assignment (PLAZA 5.0)

Genes assigned to this bin (4):
Asa0G03642 Asa1G01743 Asa5G01115 Asa6G06664

Identifier: 17.1.3.1.23
Parent bin: Protein biosynthesis > ribosome biogenesis > small ribosomal subunit (SSU) > SSU proteome
